IMP biosynthesis via de novo pathway in Streptococcus viridans

Class: Purine metabolism. Proteins placed by automatic annotation (unreviewed entries).

Sub-pathway: IMP from 5-formamido-1-(5-phospho-D-ribosyl)imidazole-4-carboxamide
Step 1 of 1: IMP cyclohydrolase (EC 3.5.4.10); phosphoribosylaminoimidazolecarboxamide formyltransferase (EC 2.1.2.3). Genes: purH (NCTC3166_00053, A0A447Z1W4)
  IMP + H2O = 5-formamido-1-(5-phospho-D-ribosyl)imidazole-4-carboxamide [RHEA:18445]
  (6R)-10-formyltetrahydrofolate + 5-amino-1-(5-phospho-beta-D-ribosyl)imidazole-4-carboxamide = 5-formamido-1-(5-phospho-D-ribosyl)imidazole-4-carboxamide + (6S)-5,6,7,8-tetrahydrofolate [RHEA:22192]

Sub-pathway: N(1)-(5-phospho-D-ribosyl)glycinamide from 5-phospho-alpha-D-ribose 1-diphosphate
Step 1 of 2: amidophosphoribosyltransferase (EC 2.4.2.14). Genes: purF (NCTC3166_00049, A0A3S4L907)
  5-phospho-beta-D-ribosylamine + L-glutamate + diphosphate = 5-phospho-alpha-D-ribose 1-diphosphate + L-glutamine + H2O [RHEA:14905]
Step 2 of 2: phosphoribosylamine--glycine ligase (EC 6.3.4.13). Genes: purD (NCTC3166_00055, A0A3S4MQN4)
  5-phospho-beta-D-ribosylamine + glycine + ATP = N(1)-(5-phospho-beta-D-ribosyl)glycinamide + ADP + phosphate + H(+) [RHEA:17453]

Sub-pathway: N(2)-formyl-N(1)-(5-phospho-D-ribosyl)glycinamide from N(1)-(5-phospho-D-ribosyl)glycinamide (10-formyl THF route)
Step 1 of 1: phosphoribosylglycinamide formyltransferase 1 (EC 2.1.2.2). Genes: purN (NCTC3166_00051, A0A447Z1U1)
  N(1)-(5-phospho-beta-D-ribosyl)glycinamide + (6R)-10-formyltetrahydrofolate = N(2)-formyl-N(1)-(5-phospho-beta-D-ribosyl)glycinamide + (6S)-5,6,7,8-tetrahydrofolate + H(+) [RHEA:15053]

Sub-pathway: 5-amino-1-(5-phospho-D-ribosyl)imidazole from N(2)-formyl-N(1)-(5-phospho-D-ribosyl)glycinamide
Step 2 of 2: phosphoribosylformylglycinamidine cyclo-ligase (EC 6.3.3.1). Genes: purM (NCTC3166_00050, A0A3S4L443)
  2-formamido-N(1)-(5-O-phospho-beta-D-ribosyl)acetamidine + ATP = 5-amino-1-(5-phospho-beta-D-ribosyl)imidazole + ADP + phosphate + H(+) [RHEA:23032]

Sub-pathway: 5-amino-1-(5-phospho-D-ribosyl)imidazole-4-carboxylate from 5-amino-1-(5-phospho-D-ribosyl)imidazole (N5-CAIR route)
Step 1 of 2: 5-(carboxyamino)imidazole ribonucleotide synthase (EC 6.3.4.18). Genes: purK (NCTC3166_00057, A0A3S4NBV6)
  5-amino-1-(5-phospho-beta-D-ribosyl)imidazole + hydrogencarbonate + ATP = 5-carboxyamino-1-(5-phospho-D-ribosyl)imidazole + ADP + phosphate + 2 H(+) [RHEA:19317]
Step 2 of 2: 5-(carboxyamino)imidazole ribonucleotide mutase (EC 5.4.99.18). Genes: purE (NCTC3166_00056, A0A3S4LQ74)
  5-carboxyamino-1-(5-phospho-D-ribosyl)imidazole + H(+) = 5-amino-1-(5-phospho-D-ribosyl)imidazole-4-carboxylate [RHEA:13193]

Sub-pathway: 5-amino-1-(5-phospho-D-ribosyl)imidazole-4-carboxamide from 5-amino-1-(5-phospho-D-ribosyl)imidazole-4-carboxylate
Step 1 of 2: phosphoribosylaminoimidazolesuccinocarboxamide synthase (EC 6.3.2.6). Genes: purC (NCTC3166_00047, A0A447Z1X1)
  5-amino-1-(5-phospho-D-ribosyl)imidazole-4-carboxylate + L-aspartate + ATP = (2S)-2-[5-amino-1-(5-phospho-beta-D-ribosyl)imidazole-4-carboxamido]succinate + ADP + phosphate + 2 H(+) [RHEA:22628]
Step 2 of 2: adenylosuccinate lyase (EC 4.3.2.2). Genes: purB (NCTC3166_00061, A0A3S4M1H8)
  N(6)-(1,2-dicarboxyethyl)-AMP = fumarate + AMP [RHEA:16853]
  (2S)-2-[5-amino-1-(5-phospho-beta-D-ribosyl)imidazole-4-carboxamido]succinate = 5-amino-1-(5-phospho-beta-D-ribosyl)imidazole-4-carboxamide + fumarate [RHEA:23920]
